AGORA2 Enterococcus saccharolyticus 30 1: Arginine and proline metabolism
Organism: Enterococcus saccharolyticus 30 1
23 reactions and 43 genes.

- 1-Pyrroline-4-hydroxy-2-carboxylate + H2O + H+ ⇌ 2,5-Dioxopentanoate + Ammonium in the cytosol. 1-Pyrroline-4-hydroxy-2-carboxylate aminohydrolase (decyclizing) (EC 3.5.4.22), encoded by HMPREF9478_RS06830.
- 4-Guanidinobutanoate + H2O ⇌ 4-Aminobutanoate + Urea in the cytosol. 4-Guanidinobutanoate amidinohydrolase, encoded by HMPREF9478_RS03395 or HMPREF9478_RS04255.
- 5-Deoxyadenosine + H2O → 5-deoxyribose + Adenine in the cytosol. 5-deoxyadenosine nuclosidase, no gene assigned.
- N-acetyl-L-glutamate(2-) + ATP → N-acetyl-L-gamma-glutamyl phosphate(3-) + ADP in the cytosol. acetylglutamate kinase (EC 2.7.2.8), encoded by 742813.4.364_19_1.peg.
- N(2)-acetyl-L-ornithine + 2-Oxoglutarate ⇌ 2-acetamido-5-oxopentanoate + L-glutamate in the cytosol. acetylornithine transaminase (EC 2.6.1.11), encoded by 742813.4.363_7.peg.
- ATP + L-glutamate → ADP + L-Glutamate 5-phosphate in the cytosol. glutamate 5-kinase (EC 2.7.2.11), encoded by 742813.4.2833.peg.
- L-Glutamate 5-phosphate + H+ + NADPH ⇌ L-Glutamate 5-semialdehyde + NADP+ + phosphate in the cytosol. Glutamate-5-semialdehyde dehydrogenase, reversible (EC 1.2.1.41), encoded by 742813.4.2834.peg.
- agmatinium(2+) + H2O → N-Carbamoylputrescine + Ammonium in the cytosol. Agmantine deiminase (EC 3.5.3.12), encoded by WP_003125629.1 or HMPREF9478_RS03460.
- L-arginine + H2O → L-citrulline + Ammonium in the cytosol. Arginine deiminase (EC 3.5.3.6), encoded by (HMPREF9478_RS04800 or WP_003126015.1 or WP_005472128.1 or HMPREF9478_RS09350) or (HMPREF9478_RS04800 or HMPREF9478_RS09350 or WP_003126015.1 or WP_005472128.1).
- ATP + CO2 + Ammonium ⇌ ADP + Carbamoyl phosphate + 2 H+ in the cytosol. Carbamate kinase (EC 2.7.2.2), encoded by HMPREF9478_RS03465 or WP_005470623.1 or WP_003125631.1 or WP_003126017.1 or HMPREF9478_RS03800 or HMPREF9478_RS04810.
- N(2)-acetyl-L-ornithine + Carbamoyl phosphate → N-Acetyl-L-citrulline + phosphate in the cytosol. N-acetylornithine carbamoyltransferase (EC 2.1.3.9), encoded by HMPREF9478_RS14485 or WP_005473215.1.
- creatinine + H2O + H+ ⇌ N-Methylhydantoin + Ammonium in the cytosol. Creatinine iminohydrolase, encoded by HMPREF9478_RS06840.
- 2-Oxoglutarate + erythro-4-hydroxy-L-glutamate(1-) → 4-hydroxy-2-oxoglutarate(2-) + L-glutamate in the cytosol. L-Erythro-4-Hydroxyglutamate:2-Oxoglutarate Aminotransferase (EC 2.6.1.1), encoded by WP_005470347.1 or WP_005472232.1 or HMPREF9478_RS11040 or HMPREF9478_RS02655 or HMPREF9478_RS09985 or HMPREF9478_RS11400 or HMPREF9478_RS04795 or WP_005472562.1.
- 4-hydroxy-2-oxoglutarate(2-) ⇌ glyoxylate + Pyruvate in the cytosol. 2-dehydro-3-deoxy-phosphogluconate aldolase (EC 4.1.2.14), encoded by ((HMPREF9478_RS07370 or HMPREF9478_RS10925 or HMPREF9478_RS03310 or HMPREF9478_RS00625) and (HMPREF9478_RS00625 or HMPREF9478_RS03310 or HMPREF9478_RS10925 or WP_003125585.1 or HMPREF9478_RS07370)) or (HMPREF9478_RS03310 or HMPREF9478_RS00625 or HMPREF9478_RS07370 or HMPREF9478_RS10925 or WP_003125585.1).
- gamma-glutamyl-gamma-butyraldehyde + H2O + NADP+ ⇌ gamma-glutamyl-gamma aminobutyric acid + 2 H+ + NADPH in the cytosol. gamma-glutamyl-gamma aminobutyric acid dehydrogenase (EC 1.2.1.-), encoded by HMPREF9478_RS11710 or WP_005472640.1.
- gamma-glutamyl-gamma-butyraldehyde + H2O + NAD+ ⇌ gamma-glutamyl-gamma aminobutyric acid + 2 H+ + NADH in the cytosol. Gamma-glutamyl-gamma aminobutyric acid dehydrogenase, NAD (EC 1.2.1.-), encoded by HMPREF9478_RS11710 or WP_005472640.1.
- Glutathionylspermidine + H2O → Reduced glutathione + Spermidine in the cytosol. Glutathionylspermidine amidase (EC 3.5.1.78), encoded by WP_005470770.1.
- Putrescine + Spermidine ⇌ trimethylenediaminium + Homospermidine in the cytosol. Spermidine:putrescine 4-aminobutyltransferase, encoded by HMPREF9478_RS04660 or WP_005470887.1.
- 2 Putrescine ⇌ Homospermidine + Ammonium in the cytosol. Putrescine:putrescine 4-aminobutyltransferase (ammonia-forming), encoded by WP_005470887.1 or HMPREF9478_RS04660.
- 5-Methylthioadenosine + H2O → 5-Methylthio-D-ribose + Adenine in the cytosol. methylthioadenosine nucleosidase (EC 3.2.2.16), encoded by HMPREF9478_RS12635 and HMPREF9478_RS12635.
- NADP+ + L-proline ⇌ 1-Pyrroline-5-carboxylate + 2 H+ + NADPH in the cytosol. L-ProlineNADP+ 5-oxidoreductase (EC 1.5.1.2), encoded by HMPREF9478_RS02100 or WP_021150536.1.
- NAD+ + L-proline → 1-Pyrroline-5-carboxylate + 2 H+ + NADH in the cytosol. L-ProlineNAD+ 5-Oxidoreductase (EC 1.5.1.2, 1.5.99.8), encoded by HMPREF9478_RS02100 or WP_021150536.1.
- 2 H2O + 2 H+ + N2-Succinyl-L-arginine → CO2 + 2 Ammonium + N2-Succinyl-L-ornithine in the cytosol. Succinylarginine dihydrolase (EC 2.6.1.69), encoded by HMPREF9478_RS04800 or HMPREF9478_RS09350 or WP_005472128.1 or WP_003126015.1.